# Coenzyme metabolism > iron-sulfur cluster assembly machinery > plastidial SUF system > assembly phase > SUF-BCD scaffold complex

Organism: Cucumis sativus L.
Source: MapMan bin assignment (PLAZA 5.0)

Coenzyme metabolism > iron-sulfur cluster assembly machinery > plastidial SUF system > assembly phase > SUF-BCD scaffold complex > component SUF-B (1):
CsaV3_1G010840

Coenzyme metabolism > iron-sulfur cluster assembly machinery > plastidial SUF system > assembly phase > SUF-BCD scaffold complex > component SUF-C (1):
- CsaV3_1G031660

Coenzyme metabolism > iron-sulfur cluster assembly machinery > plastidial SUF system > assembly phase > SUF-BCD scaffold complex > component SUF-D (1):
CsaV3_3G049370

Identifier: 7.11.1.1.1
Parent bin: Coenzyme metabolism > iron-sulfur cluster assembly machinery > plastidial SUF system > assembly phase
Child terms with annotated genes: Coenzyme metabolism > iron-sulfur cluster assembly machinery > plastidial SUF system > assembly phase > SUF-BCD scaffold complex > component SUF-B (1); Coenzyme metabolism > iron-sulfur cluster assembly machinery > plastidial SUF system > assembly phase > SUF-BCD scaffold complex > component SUF-C (1); Coenzyme metabolism > iron-sulfur cluster assembly machinery > plastidial SUF system > assembly phase > SUF-BCD scaffold complex > component SUF-D (1)
